Pathway: alpha-Linolenic acid metabolism - Thermaerobacter composti
KEGG pathway tcp00592
Organism: Thermaerobacter composti (Prokaryotes > Bacteria > Clostridia > Thermaerobacter)
The steps and any description are KEGG's general ones. This genome's genes are matched to them by orthology.
Only part of this genome's gene assignments is listed here.
Class: Metabolism > Lipid metabolism

Reactions
3-Oxo-OPC8-CoA => OPC6-CoA. OPC6-CoA + Acetyl-CoA <=> CoA + 3-Oxo-OPC8-CoA (R07891, EC 2.3.1.16). Catalysed by acetyl-CoA acyltransferase: Q5761_01825, Q5761_04420.
3-Oxo-OPC6-CoA => OPC4-CoA. OPC4-CoA + Acetyl-CoA <=> CoA + 3-Oxo-OPC6-CoA (R07895, EC 2.3.1.16). Catalysed by acetyl-CoA acyltransferase: Q5761_01825, Q5761_04420.
3-Oxo-OPC4-CoA => (+)-7-Isojasmonic acid CoA. (+)-7-Isojasmonic acid CoA + Acetyl-CoA <=> CoA + 3-Oxo-OPC4-CoA (R07899, EC 2.3.1.16). Catalysed by acetyl-CoA acyltransferase: Q5761_01825, Q5761_04420.
